Biosynthesis of various plant secondary metabolites - Mycobacterium seoulense
KEGG pathway mseo00999
Organism: Mycobacterium seoulense (Prokaryotes > Bacteria > Actinomycetota > Mycobacterium)
Genes are placed on KEGG's reference pathway by orthology. The organism may not use every step.
Class: Metabolism > Biosynthesis of other secondary metabolites

[Reactions]
* L-Methionine => S-Adenosyl-L-methionine. Orthophosphate + Diphosphate + S-Adenosyl-L-methionine <=> ATP + L-Methionine + H2O (R00177, EC 2.5.1.6). Catalysed by S-adenosylmethionine synthetase: metK (MSEO_08520).
* cis-beta-D-Glucosyl-2-hydroxycinnamate => cis-2-Hydroxycinnamate. cis-beta-D-Glucosyl-2-hydroxycinnamate + H2O <=> cis-2-Hydroxycinnamate + D-Glucose (R04998, EC 3.2.1.21). Catalysed by beta-glucosidase: bglS (MSEO_42700).
